MapMan bin: Phytohormone action > auxin > conjugation and degradation > indole-3-acetic acid dioxygenase
Species: Glycine max
Database: MapMan bin assignment (MapMan store resource 533)
Identifier: 11.2.3.4
Parent bin: Phytohormone action > auxin > conjugation and degradation

Genes assigned to this bin (6):
- LOC106795447 (2-oxoglutarate-dependent dioxygenase DAO)
- glyma.01g155500
- LOC100790426 (1-aminocyclopropane-1-carboxylate oxidase 2-like)
- LOC100783522 (gibberellin 3-beta-dioxygenase 1-like)
- LOC100783059 (2-oxoglutarate-dependent dioxygenase DAO)
- LOC100792133 (2-oxoglutarate-dependent dioxygenase DAO)
